Organism: Glycine max
Source: MapMan bin assignment (MapMan store resource 533)

Genes assigned to this bin (2):
- ATG6 (beclin 1 protein)
- LOC100812721 (beclin-1-like protein)

MapMan bin: Protein homeostasis > autophagy > nucleation complexes > regulatory component VPS30/ATG6
Identifier: 19.3.2.2
Parent bin: Protein homeostasis > autophagy > nucleation complexes
